536633.7 (emmamglass/ProbioticsAndWomensHealth): Lipopolysaccharide biosynthesis
Organism: Blautia glucerasea
9 reactions and 7 genes.
The model file names no subsystems; reactions are grouped by the subsystem or pathway that their identifiers have in BiGG, VMH, KEGG or MetaCyc, so a group may be only a fragment of its pathway.
The model names genes by KEGG entries, such as cac:CA_C3053. These are probably homologs, not this organism's own genes.

- D-Glycero-D-manno-heptose1-7-bisphosphate + H2O <=> D-Glycero-D-manno-heptose1-phosphate + Phosphate in the cytosol. D-Glycero-Beta-D-Manno-Heptose 1,7-Bisphosphate 7-Phosphohydrolase (EC 3.1.3.82), encoded by cac:CA_C3053.
- UDP-2,3-bis(3-hydroxytetradecanoyl)glucosamine + Lipid X <=> Lipid A disaccharide + UDP in the cytosol. Udp-2,3-Bis(3-Hydroxytetradecanoyl)Glucosamine:2,3-Bis-(3-Hydroxytetradecanoyl)-Alpha-D-Glucosaminyl-1-Phosphate 2,3-Bis(3-Hydroxytetradecanoyl)-Glucosaminyltransferase (EC 2.4.1.182), encoded by bacc:BRDCF_p905.
- KDO + CTP => CMP-KDO + PPi + H+ in the cytosol. CTP:3-deoxy-D-manno-octulosonate cytidylyltransferase (EC 2.7.7.38), encoded by lyj:FKV23_08795.
- kdo2-lipid a + ACP <=> Lauroyl-KDO2-lipid IV(A) + Myristoyl-ACP in the cytosol. Endotoxin Synthesis (myristoyl transferase) (EC 2.3.1.-), encoded by btrh:F543_17070.
- Sedoheptulose7-phosphate <=> D-Glycero-D-manno-heptose7-phosphate in the cytosol. sedoheptulose 7-phosphate isomerase (EC 5.3.1.28), encoded by bprs:CK3_10570.
- Sedoheptulose7-phosphate <=> (5R)-5-[(1R)-1-hydroxy-2-(phosphonatooxy)ethyl]-alpha-D-lyxopyranose in the cytosol. D-glycero-alpha-D-manno-heptose 7-phosphate aldose-ketose-isomerase (EC 5.3.1.28), encoded by bprs:CK3_10570.
- (5R)-5-[(1R)-1-hydroxy-2-(phosphonatooxy)ethyl]-alpha-D-lyxopyranose + ATP <=> (5R)-5-[(1R)-1-hydroxy-2-(phosphonatooxy)ethyl]-1-O-phosphonato-alpha-D-lyxopyranose + ADP + H+ in the cytosol. ATP:D-glycero-alpha-D-manno-heptose 7-phosphate 1-phosphotransferase (EC 2.7.1.168), encoded by cbol:CGC65_03665.
- (5R)-5-[(1R)-1-hydroxy-2-(phosphonatooxy)ethyl]-1-O-phosphonato-alpha-D-lyxopyranose + H2O <=> 1-O-phosphonato-D-glycero-alpha-D-manno-heptopyranose + Phosphate in the cytosol. D-Glycero-Alpha-D-Manno-Heptose 1,7-Bisphosphate 7-Phosphohydrolase (EC 3.1.3.83), encoded by cac:CA_C3053.
- GTP + 1-O-phosphonato-D-glycero-alpha-D-manno-heptopyranose <=> GDP-D-alpha-D-heptose + PPi in the cytosol. Gtp:D-Glycero-Alpha-D-Manno-Heptose 1-Phosphate Guanylyltransferase (EC 2.7.7.71), encoded by csh:Closa_3799.